Organism: Panicum hallii
Source: MapMan bin assignment (PLAZA 5.0)

Genes assigned to this bin (2):
- Pahal.5G237900
- Pahal.5G468700

MapMan bin: Protein homeostasis > protein quality control > Hsp90 chaperone system > Hsp90-co-chaperone (SGT1)
Identifier: 19.1.6.3
Parent bin: Protein homeostasis > protein quality control > Hsp90 chaperone system
